Candidatus Williamhamiltonella defendens NY26

Carbohydrate-active enzymes of this genome, by CAZy family (locus or protein name [GenBank protein]).
Taxonomy ID: 138072
Lineage: cellular organisms; Bacteria; Pseudomonadati; Pseudomonadota; Gammaproteobacteria; Enterobacterales; Enterobacteriaceae; Enterobacteriaceae incertae sedis; ant, tsetse, mealybug, aphid, etc. endosymbionts; aphid secondary symbionts; Candidatus Williamhamiltonella
Glycoside Hydrolases (GH) in 10 proteins; GlycosylTransferases (GT) in 17 proteins; Carbohydrate Esterases (CE) in 1 proteins; Carbohydrate-Binding Modules (CBM) in 4 proteins

GH3 (1): BJP44_06910 (fragment) [ATW22773.1]
GH23 (1): BJP44_01680 [ATW21894.1]
GH23+CBM50 (1): BJP44_09480 (MltD) [ATW23225.1]
GH24 (3): BJP44_04635 [ATW22402.1]; BJP44_06455 [ATW22694.1]; BJP44_07365 [ATW22852.1]
GHnc (4): BJP44_04400 [ATW22360.1]; BJP44_05915 [ATW22606.1]; BJP44_05450 [ATW22532.1]; BJP44_06280 [ATW22664.1]
GT2 (4): BJP44_01830 [ATW21921.1]; BJP44_00885 [ATW21754.1]; BJP44_03940 [ATW22281.1]; BJP44_08005 [ATW22957.1]
GT4 (1): BJP44_00925 [ATW21762.1]
GT9 (3): BJP44_03850 [ATW22264.1]; BJP44_02385 [ATW22019.1]; BJP44_03855 [ATW22265.1]
GT19 (1): BJP44_02715 [ATW22071.1]
GT28 (1): BJP44_07875 [ATW22935.1]
GT30 (1): BJP44_08000 [ATW22956.1]
GT51 (1): BJP44_03970 [ATW22287.1]
GT83 (1): BJP44_03955 [ATW22284.1]
GT119 (2): BJP44_07880 [ATW22936.1]; BJP44_03075 [ATW22139.1]
GT121 (1): BJP44_09220 [ATW23177.1]
GTnc (1): BJP44_10275 (fragment) [ATW23362.1]
CE11 (1): BJP44_07845 [ATW22929.1]
CBM50 (3): BJP44_03005 [ATW22125.1]; BJP44_02275 [ATW21997.1]; BJP44_07545 [ATW22882.1]